Protoheme biosynthesis in Ilumatobacter coccineus YM16-304

Class: Porphyrin-containing compound metabolism. Proteins placed by automatic annotation (unreviewed entries).

Member: coproporphyrin ferrochelatase (EC 4.99.1.9). Genes: hemH (YM304_03070, A0A6C7E106)
  Fe-coproporphyrin III + 2 H(+) = coproporphyrin III + Fe(2+) [RHEA:49572]
